Organism: Nicotiana sylvestris
Source: PlantRegMap

Genes with the motif in their promoter (235):
LOC104227724, LOC104220436, LOC104245559, LOC104219227, LOC104224588, LOC104234397, LOC104225873, LOC104243239, LOC104229276, LOC104221261, LOC104247300, LOC104224293, LOC104241833, LOC104239818, LOC104224912, LOC104243470, LOC104240650, LOC104225754, LOC104210577, LOC104247465, LOC104231575, LOC104215439, LOC104240542, LOC104238441, LOC104238134,
LOC104245459, LOC104248251, LOC104220056, LOC104219873, LOC104225013, LOC104234443, LOC104234657, LOC104236086, LOC104219123, LOC104214733, LOC104214141, LOC104233234, LOC104244365, LOC104249565, LOC104219667, LOC104215541, LOC104218175, LOC104238721, LOC104224587, LOC104247684, LOC104215597, LOC104244558, LOC104247561, LOC104211344, LOC104234744,
LOC104241754, LOC104219680, LOC104215789, LOC104246634, LOC104237878, LOC104222941, LOC104232172, LOC104229549, LOC104226604, LOC104248265, LOC104231360, LOC104226670, TRNAV-UAC, LOC104211970, LOC104240204, LOC104240435, LOC104244677, LOC104234070, LOC104220254, LOC104233141, LOC104244038, LOC104223313, LOC104237986, LOC104234302, LOC104220068,
LOC104236553, LOC104214149, LOC104239965, LOC104221737, TRNAY-GUA, LOC104235266, LOC104239523, LOC104212770, LOC104212419, LOC104241612, LOC104250096, LOC104219616, LOC104249686, LOC104232450, LOC104215666, LOC104239419, LOC104240870, LOC104214167, LOC104225643, LOC104246998, LOC104228902, LOC104244240, LOC104245612, LOC104241817, LOC104236335,
LOC104241704, LOC104247231, LOC104224157, LOC104221401, LOC104245038, LOC104240089, LOC104242863, LOC104245894, LOC104237880, LOC104241401, LOC104231996, LOC104219642, LOC104225521, LOC104248217, LOC104211064, LOC104211795, LOC104231062, LOC104213117, TRNAA-UGC, LOC104220755, LOC104219640, LOC104236996, LOC104233150, LOC104224031, LOC104241123,
LOC104227701, LOC104243915, LOC104215359, LOC104249027, LOC104247618, LOC104231803, LOC104215165, LOC104240865, LOC104226869, LOC104232565, LOC104223467, LOC104235970, LOC104235346, ndhJ, LOC104213315, LOC104233134, LOC104215492, LOC104224284, LOC104221933, LOC104238338, LOC104247086, LOC104222570, LOC104231679, LOC104245420, LOC104212038,
LOC104238635, LOC104234942, LOC104239114, LOC104214034, LOC104218225, LOC104216149, LOC104220302, LOC104236427, LOC104244297, LOC104224458, LOC104217841, LOC104239380, LOC104238761, LOC104221390, LOC104218667, LOC104236199, LOC104229813, LOC104230970, LOC104225644, LOC104234926, LOC104220414, LOC104235127, LOC104229153, LOC104221477, LOC104220447,
LOC104230637, LOC104231815, LOC104224263, LOC104234585, LOC104229312, LOC104220563, LOC104244835, LOC104249871, LOC104228969, LOC104249602, LOC104226500, LOC104214110, LOC104228516, LOC104250086, LOC104217321, LOC104243622, LOC104223135, LOC104230702, LOC104214308, LOC104235194, LOC104234459, LOC104245880, LOC104223706, TRNAM-CAU, LOC104244670,
LOC104243134, LOC104212444, LOC104220356, LOC104216434, LOC104217168, LOC104227888, LOC104230154, LOC104211061, LOC104240272, LOC104239942, LOC104230250, LOC104218353, LOC104223910, LOC104231497, LOC104216123, LOC104249496, LOC104236615, LOC104226714, LOC104217137, LOC104224391, LOC104237895, LOC104242354, LOC104240917, LOC104230563, LOC104225733,
LOC104234639, LOC104220110, LOC104230746, LOC104222465, LOC104245877, LOC104214191, LOC104219029, LOC104246716, LOC104218567, LOC104245733

Regulon: LOC104241544 targets
